Amino acid metabolism > degradation > cysteine
Cardamine hirsuta, MapMan bin assignment (PLAZA 5.0)

Identifier: 4.2.6
Parent bin: Amino acid metabolism > degradation
Child terms with annotated genes: Amino acid metabolism > degradation > cysteine > mercaptopyruvate sulfurtransferase (2); Amino acid metabolism > degradation > cysteine > sulfur dioxygenase (3); Amino acid metabolism > degradation > cysteine > cysteine desulfhydrase (2)

Amino acid metabolism > degradation > cysteine > mercaptopyruvate sulfurtransferase (2):
- CARHR072860
- CARHR016930

Amino acid metabolism > degradation > cysteine > sulfur dioxygenase (3):
CARHR042800, CARHR043830, CARHR043840

Amino acid metabolism > degradation > cysteine > cysteine desulfhydrase (2):
CARHR172470 CARHR186840
